Tricarboxylic acid cycle in Edolisoma coerulescens

Class: Carbohydrate metabolism. Proteins placed by automatic annotation (unreviewed entries).

Sub-pathway: isocitrate from oxaloacetate
Step 1 of 2: citrate synthase (unknown stereospecificity) (EC 2.3.3.16); citrate (Si)-synthase (EC 2.3.3.1). Genes: Cs (EDOCOE_R01503, A0A7K9NP45)
  oxaloacetate + acetyl-CoA + H2O = citrate + CoA + H(+) [RHEA:16845]
Step 2 of 2: aconitate hydratase (EC 4.2.1.3). Genes: Aco2 (EDOCOE_R12426, A0A7K9MZU1)
  citrate = D-threo-isocitrate [RHEA:10336]

Sub-pathway: succinate from succinyl-CoA (ligase route)
Step 1 of 1: succinate--CoA ligase (ADP-forming) (EC 6.2.1.5). Genes: Sucla2 (EDOCOE_R10908, A0A7K9NGW5)
  succinate + ATP + CoA = succinyl-CoA + ADP + phosphate [RHEA:17661]
Step 1 of 1: succinate--CoA ligase (GDP-forming) (EC 6.2.1.4). Genes: Suclg2 (EDOCOE_R14035, A0A7K9NV86)
  GTP + succinate + CoA = succinyl-CoA + GDP + phosphate [RHEA:22120]

Sub-pathway: fumarate from succinate (eukaryal route)
Step 1 of 1: succinate dehydrogenase (EC 1.3.5.1). Genes: Sdhb (EDOCOE_R08617, A0A7K9P112)
  a quinone + succinate = fumarate + a quinol [RHEA:40523]

Sub-pathway: (S)-malate from fumarate
Step 1 of 1: fumarate hydratase (EC 4.2.1.2). Genes: Fh (EDOCOE_R06010, A0A7K9NSS0)
  (S)-malate = fumarate + H2O [RHEA:12460]
